Wdfy2
Organism: Rattus norvegicus (translated from human by orthology)
Evidence: text mining, prediction, high-throughput screens or automatic expansion of pathway diagrams; not curated as such by hand
Identifier: A0A0G2K8S4

Text-mined or predicted regulation:
Transcription factors without a cited paper, each regulates transcription of Wdfy2: A0A8I5ZMQ8, E2f4, Egr1, Esr1, Ets1, Foxa1, Foxp1, Gata2, Gata3, Hnf4a, Mitf, Tfap2c, Tp53 [PAZAR, DoRothEA confidence D]; Tp63 [ReMap, DoRothEA confidence D]